Organism: Pseudoalteromonas byunsanensis. Proteins placed by automatic annotation (unreviewed entries).

Sub-pathway: dimethylallyl diphosphate from (2E)-4-hydroxy-3-methylbutenyl diphosphate
Step 1 of 1: 4-hydroxy-3-methylbut-2-enyl diphosphate reductase (EC 1.17.7.4). Genes: ispH (BIW53_13685, A0A1S1N4Y1)
  isopentenyl diphosphate + 2 oxidized [2Fe-2S]-[ferredoxin] + H2O = (2E)-4-hydroxy-3-methylbut-2-enyl diphosphate + 2 reduced [2Fe-2S]-[ferredoxin] + 2 H(+) [RHEA:24488]
  dimethylallyl diphosphate + 2 oxidized [2Fe-2S]-[ferredoxin] + H2O = (2E)-4-hydroxy-3-methylbut-2-enyl diphosphate + 2 reduced [2Fe-2S]-[ferredoxin] + 2 H(+) [RHEA:24825]

Pathway: dimethylallyl diphosphate biosynthesis (isoprenoid biosynthesis) in Pseudoalteromonas byunsanensis.
